Carbon fixation in photosynthetic organisms - Pseudomonas azotoformans
KEGG pathway pazo00710
Organism: Pseudomonas azotoformans (Prokaryotes > Bacteria > other Gammaproteobacteria > Pseudomonas)
Projected from a reference pathway through KEGG orthologs, so not all of it need apply to this organism.
Class: Metabolism > Energy metabolism

## Reductive pentose phosphate cycle (Calvin cycle) (module M00165, partly present)
Step 1: CO2 + D-Ribulose 1,5-bisphosphate => 3-Phospho-D-glycerate. Reaction R00024. No gene is listed for this step.
Step 2: 3-Phospho-D-glycerate => 3-Phospho-D-glyceroyl phosphate. ATP + 3-Phospho-D-glycerate <=> ADP + 3-Phospho-D-glyceroyl phosphate (R01512, EC 2.7.2.3). Catalysed by phosphoglycerate kinase: AYR47_04695.
Step 3: 3-Phospho-D-glyceroyl phosphate => D-Glyceraldehyde 3-phosphate. D-Glyceraldehyde 3-phosphate + Orthophosphate + NAD+ <=> 3-Phospho-D-glyceroyl phosphate + NADH + H+ (R01061, EC 1.2.1.12). Catalysed by glyceraldehyde 3-phosphate dehydrogenase (phosphorylating): gapA (AYR47_00735), AYR47_15090.
Step 4: D-Glyceraldehyde 3-phosphate <=> Glycerone phosphate (R01015, EC 5.3.1.1). Catalysed by triosephosphate isomerase (TIM): AYR47_02190.
Step 5: D-Glyceraldehyde 3-phosphate + Glycerone phosphate => D-Fructose 1,6-bisphosphate. D-Fructose 1,6-bisphosphate <=> Glycerone phosphate + D-Glyceraldehyde 3-phosphate (R01068, EC 4.1.2.13). Catalysed by fructose-bisphosphate aldolase, class II: AYR47_04680.
Step 6: D-Fructose 1,6-bisphosphate => D-Fructose 6-phosphate. D-Fructose 1,6-bisphosphate + H2O <=> D-Fructose 6-phosphate + Orthophosphate (R00762, EC 3.1.3.11). Catalysed by fructose-1,6-bisphosphatase I: AYR47_08905.
Step 7: D-Fructose 6-phosphate + D-Glyceraldehyde 3-phosphate <=> D-Erythrose 4-phosphate + D-Xylulose 5-phosphate (R01067, EC 2.2.1.1). Catalysed by transketolase: AYR47_04705, AYR47_15505, AYR47_24455.
Step 8: D-Erythrose 4-phosphate + Glycerone phosphate => Sedoheptulose 1,7-bisphosphate. Sedoheptulose 1,7-bisphosphate <=> Glycerone phosphate + D-Erythrose 4-phosphate (R01829, EC 4.1.2.13). Catalysed by fructose-bisphosphate aldolase, class II: AYR47_04680.
Step 9: From the product of step 7: D-Erythrose 4-phosphate + D-Fructose 6-phosphate => Sedoheptulose 7-phosphate + D-Glyceraldehyde 3-phosphate. Sedoheptulose 7-phosphate + D-Glyceraldehyde 3-phosphate <=> D-Erythrose 4-phosphate + D-Fructose 6-phosphate (R08575, EC 2.2.1.2). Catalysed by transaldolase: AYR47_15180, AYR47_17150.
Step 10: From the product of step 8: Sedoheptulose 1,7-bisphosphate => Sedoheptulose 7-phosphate. Reaction R01845. No gene is listed for this step.
Step 11: Sedoheptulose 7-phosphate + D-Glyceraldehyde 3-phosphate <=> D-Ribose 5-phosphate + D-Xylulose 5-phosphate (R01641, EC 2.2.1.1). Catalysed by transketolase: AYR47_04705, AYR47_15505, AYR47_24455.
Step 12: D-Ribose 5-phosphate <=> D-Ribulose 5-phosphate (R01056, EC 5.3.1.6). Catalysed by ribose 5-phosphate isomerase A: AYR47_05305; ribose 5-phosphate isomerase B: AYR47_18475.
Step 13: From the product of step 11: D-Xylulose 5-phosphate => D-Ribulose 5-phosphate. D-Ribulose 5-phosphate <=> D-Xylulose 5-phosphate (R01529, EC 5.1.3.1). Catalysed by ribulose-phosphate 3-epimerase: AYR47_03995.
Step 14: D-Ribulose 5-phosphate => D-Ribulose 1,5-bisphosphate. Reaction R01523. No gene is listed for this step.

## C4-dicarboxylic acid cycle, phosphoenolpyruvate carboxykinase type (module M00170, partly present)
Step 1: Phosphoenolpyruvate => Oxaloacetate. Orthophosphate + Oxaloacetate <=> H2O + Phosphoenolpyruvate + CO2 (R00345, EC 4.1.1.31). Catalysed by phosphoenolpyruvate carboxylase: AYR47_13405.
Step 2: Oxaloacetate <=> L-Aspartate. Reaction R00355. No gene is listed for this step.
Step 3: L-Aspartate <=> Oxaloacetate. Reaction R00355. No gene is listed for this step.
Step 4: Oxaloacetate => Phosphoenolpyruvate. ATP + Oxaloacetate <=> ADP + Phosphoenolpyruvate + CO2 (R00341, EC 4.1.1.49). Catalysed by phosphoenolpyruvate carboxykinase (ATP): AYR47_08400.

## Further reactions
* (S)-Malate <=> Pyruvate + CO2. (S)-Malate + NADP+ <=> Pyruvate + CO2 + NADPH + H+ (R00216, EC 1.1.1.40). Catalysed by malate dehydrogenase (oxaloacetate-decarboxylating)(NADP+): AYR47_09205.
